Organism: Nasonia vitripennis. Proteins placed by automatic annotation (unreviewed entries).

Other members. Genes: 100123117 (A0A7M7G785)

Pathway: tetrahydrobiopterin biosynthesis (cofactor biosynthesis) in Nasonia vitripennis.
